Cornified envelope formation - Piscinibacter gummiphilus
KEGG pathway rgu04382
Organism: Piscinibacter gummiphilus (Prokaryotes > Bacteria > Betaproteobacteria > Piscinibacter)
Projected from a reference pathway through KEGG orthologs, so not all of it need apply to this organism.
Class: Organismal Systems > Development and regeneration

Genes:
- A4W93_06155: short-chain dehydrogenase/reductase [K04708; EC 1.1.1.102]
- A4W93_25825: histidine ammonia-lyase [K01745; EC 4.3.1.3]
